One subsystem of EMBL GEMs Photobacterium gaetbulicola Gung47, a genome-scale metabolic model of Photobacterium gaetbulicola Gung47: 31 reactions and 31 genes.
The model file names no subsystems; reactions are grouped by the subsystem or pathway that their identifiers have in BiGG, VMH, KEGG or MetaCyc, so a group may be only a fragment of its pathway.

1. L-alanyl-gamma-glutamate epimerase, EC 5.1.1.20
   L-alanine-D-glutamate <-> L-alanine-L-glutamate  (cytosol)
   Genes: WP_044623401.1

2. L-alanyl-gamma-L-glutamate peptidase, EC 3.4.13.18
   L-alanine-L-glutamate + H2O -> L-Alanine + L-Glutamate  (cytosol)
   Genes: WP_044624053.1

3. Murein D,D-endopeptidase (murein3px4p) (periplasm)
   H2O + Two disacharide linked murein units, tripeptide crosslinked tetrapeptide (A2pm->D-ala) (middle of chain) -> Two linked disacharide tetrapeptide and tripeptide murein units (uncrosslinked, middle of chain)  (periplasm)
   Genes: WP_044624121.1 or WP_044624621.1 or WP_082060692.1

4. Murein lytic transglycosylase (murein4p3p) (periplasm)
   Two linked disacharide tetrapeptide and tripeptide murein units (uncrosslinked, middle of chain) -> N-Acetyl-D-glucosamine(anhydrous)N-Acetylmuramyl-tripeptide + N-Acetyl-D-glucosamine(anhydrous)N-Acetylmuramyl-tetrapeptide  (periplasm)
   Genes: WP_044622480.1 or WP_044622612.1 or WP_044622817.1 or WP_044624619.1 or WP_082060571.1 or WP_082060668.1

5. N-Acetyl-D-glucosamine(anhydrous)N-Acetylmuramyl-tripeptide amidase (periplasm)
   N-Acetyl-D-glucosamine(anhydrous)N-Acetylmuramyl-tripeptide + H2O -> L-alanine-D-glutamate-meso-2,6-diaminoheptanedioate + N-Acetyl-D-glucosamine(anhydrous)N-Acetylmuramic acid  (periplasm)
   Genes: WP_044622738.1 or WP_082060555.1

6. Tripeptide (LalaDgluMdap) transport via ABC system (periplasm)
   ATP [cytosol] + H2O [cytosol] + L-alanine-D-glutamate-meso-2,6-diaminoheptanedioate [periplasm] -> L-alanine-D-glutamate-meso-2,6-diaminoheptanedioate [cytosol] + ADP [cytosol] + H+ [cytosol] + Phosphate [cytosol]
   Genes: WP_039463972.1 and WP_039463976.1 and WP_039463978.1 and WP_039463982.1 and WP_039463993.1

7. UDP-N-acetylmuramate:L-alanyl-gamma-D-glutamyl-meso-diaminopimelate ligase
   L-alanine-D-glutamate-meso-2,6-diaminoheptanedioate + ATP + UDP-N-acetylmuramate -> ADP + H+ + Phosphate + UDP-N-acetylmuramoyl-L-alanyl-D-gamma-glutamyl-meso-2,6-diaminopimelate  (cytosol)
   Genes: WP_044624313.1

8. GlcNAc-anhMurNAc transport in via proton symport (periplasm)
   N-Acetyl-D-glucosamine(anhydrous)N-Acetylmuramic acid [periplasm] + H+ [periplasm] -> N-Acetyl-D-glucosamine(anhydrous)N-Acetylmuramic acid [cytosol] + H+ [cytosol]
   Genes: WP_044624063.1

9. N-Acetyl-D-glucosamine(anhydrous)N-Acetylmuramyl beta -1,4-N-acetylglucosaminidase
   N-Acetyl-D-glucosamine(anhydrous)N-Acetylmuramic acid + H2O -> N-Acetyl-D-glucosamine + 1,6-anhydrous-N-Acetylmuramate  (cytosol)
   Genes: WP_044621102.1

10. N-acetylglucosamine kinase, EC 2.7.1.59
   N-Acetyl-D-glucosamine + ATP -> N-Acetyl-D-glucosamine 6-phosphate + ADP + H+  (cytosol)
   Genes: WP_044623473.1

11. 1,6-anhydrous-N-Acetylmuramate kinase
   1,6-anhydrous-N-Acetylmuramate + ATP + H2O -> N-acetylmuramate 6-phosphate + ADP + H+  (cytosol)
   Genes: WP_044621672.1

12. GlcNAc-anhMurNAc tripeptide transport in via proton symport (periplasm)
   N-Acetyl-D-glucosamine(anhydrous)N-Acetylmuramyl-tripeptide [periplasm] + H+ [periplasm] -> N-Acetyl-D-glucosamine(anhydrous)N-Acetylmuramyl-tripeptide [cytosol] + H+ [cytosol]
   Genes: WP_044624063.1

13. N-Acetyl-D-glucosamine(anhydrous)N-Acetylmuramyl-tripeptide amidase
   N-Acetyl-D-glucosamine(anhydrous)N-Acetylmuramyl-tripeptide + H2O -> L-alanine-D-glutamate-meso-2,6-diaminoheptanedioate + N-Acetyl-D-glucosamine(anhydrous)N-Acetylmuramic acid  (cytosol)
   Genes: WP_039456936.1 or WP_044622738.1

14. N-Acetyl-D-glucosamine(anhydrous)N-Acetylmuramyl-tripeptide beta -1,4-N-acetylglucosaminidase
   N-Acetyl-D-glucosamine(anhydrous)N-Acetylmuramyl-tripeptide + H2O -> N-Acetyl-D-glucosamine + 1,6-anhydrous-N-Acetylmuramyl-tripeptide  (cytosol)
   Genes: WP_044621102.1

15. Anhydrous-N-Acetylmuramyl-tripeptide amidase
   1,6-anhydrous-N-Acetylmuramyl-tripeptide + H2O -> L-alanine-D-glutamate-meso-2,6-diaminoheptanedioate + 1,6-anhydrous-N-Acetylmuramate  (cytosol)
   Genes: WP_039456936.1 or WP_044622738.1

16. N-Acetyl-D-glucosamine(anhydrous)N-Acetylmuramyl-tetrapeptide amidase (periplasm)
   N-Acetyl-D-glucosamine(anhydrous)N-Acetylmuramyl-tetrapeptide + H2O -> L-alanine-D-glutamate-meso-2,6-diaminoheptanedioate-D-alanine + N-Acetyl-D-glucosamine(anhydrous)N-Acetylmuramic acid  (periplasm)
   Genes: WP_044622738.1 or WP_082060555.1

17. Tetrapeptide (LalaDgluMdapDala) transport via ABC system (periplasm)
   ATP [cytosol] + H2O [cytosol] + L-alanine-D-glutamate-meso-2,6-diaminoheptanedioate-D-alanine [periplasm] -> L-alanine-D-glutamate-meso-2,6-diaminoheptanedioate-D-alanine [cytosol] + ADP [cytosol] + H+ [cytosol] + Phosphate [cytosol]
   Genes: WP_039463972.1 and WP_039463976.1 and WP_039463978.1 and WP_039463982.1 and WP_039463993.1

18. UDP-N-acetylmuramate:L-alanyl-gamma-D-glutamyl-meso-diaminopimelate-D-alanine ligase
   L-alanine-D-glutamate-meso-2,6-diaminoheptanedioate-D-alanine + ATP + UDP-N-acetylmuramate -> ADP + H+ + Phosphate + UDP-N-acetylmuramoyl-L-alanyl-D-gamma-glutamyl-meso-2,6-diaminopimelate-D-alanine  (cytosol)
   Genes: WP_044624313.1

19. UDP-N-acetylmuramoyl-L-alanyl-D-gamma-glutamyl-meso-2,6-diaminopimelate-D-alanine L,D-carboxypeptidase
   H2O + UDP-N-acetylmuramoyl-L-alanyl-D-gamma-glutamyl-meso-2,6-diaminopimelate-D-alanine -> D-Alanine + UDP-N-acetylmuramoyl-L-alanyl-D-gamma-glutamyl-meso-2,6-diaminopimelate  (cytosol)

20. GlcNAc-anhMurNAc tetrapeptide transport in via proton symport (periplasm)
   N-Acetyl-D-glucosamine(anhydrous)N-Acetylmuramyl-tetrapeptide [periplasm] + H+ [periplasm] -> N-Acetyl-D-glucosamine(anhydrous)N-Acetylmuramyl-tetrapeptide [cytosol] + H+ [cytosol]
   Genes: WP_044624063.1

21. N-Acetyl-D-glucosamine(anhydrous)N-Acetylmuramyl-tetrapeptide amidase
   N-Acetyl-D-glucosamine(anhydrous)N-Acetylmuramyl-tetrapeptide + H2O -> L-alanine-D-glutamate-meso-2,6-diaminoheptanedioate-D-alanine + N-Acetyl-D-glucosamine(anhydrous)N-Acetylmuramic acid  (cytosol)
   Genes: WP_039456936.1 or WP_044622738.1

22. N-Acetyl-D-glucosamine(anhydrous)N-Acetylmuramyl-tetrapeptide beta -1,4-N-acetylglucosaminidase
   N-Acetyl-D-glucosamine(anhydrous)N-Acetylmuramyl-tetrapeptide + H2O -> N-Acetyl-D-glucosamine + 1,6-anhydrous-N-Acetylmuramyl-tetrapeptide  (cytosol)
   Genes: WP_044621102.1

23. Anhydrous-N-Acetylmuramyl-tetrapeptide amidase
   1,6-anhydrous-N-Acetylmuramyl-tetrapeptide + H2O -> L-alanine-D-glutamate-meso-2,6-diaminoheptanedioate-D-alanine + 1,6-anhydrous-N-Acetylmuramate  (cytosol)
   Genes: WP_039456936.1 or WP_044622738.1

24. Murein D,D-endopeptidase (murein5px4p) (periplasm)
   H2O + Two disacharide linked murein units, pentapeptide crosslinked tetrapeptide (A2pm->D-ala) (middle of chain) -> Two linked disacharide pentapeptide and tetrapeptide murein units (uncrosslinked, middle of chain)  (periplasm)
   Genes: WP_044624121.1 or WP_044624621.1 or WP_082060692.1

25. Murein D,D-endopeptidase (murein4px4px4p) (periplasm)
   H2O + Three disacharide linked murein units (tetrapeptide crosslinked tetrapeptide (A2pm->D-ala) & tetrapeptide corsslinked tetrapeptide (A2pm->D-ala)) (middle of chain) -> Three disacharide linked murein units (tetrapeptide crosslinked tetrapeptide (A2pm->D-ala), one uncrosslinked tetrapaptide) (middle of chain)  (periplasm)
   Genes: WP_044624121.1 or WP_044624621.1 or WP_082060692.1

26. Murein lytic transglycosylase (murein4px4p4p) (periplasm)
   Three disacharide linked murein units (tetrapeptide crosslinked tetrapeptide (A2pm->D-ala), one uncrosslinked tetrapaptide) (middle of chain) -> N-Acetyl-D-glucosamine(anhydrous)N-Acetylmuramyl-tetrapeptide + Two disacharide linked murein units, tetrapeptide corsslinked tetrapeptide (A2pm->D-ala) (middle of chain)  (periplasm)
   Genes: WP_044622480.1 or WP_044622612.1 or WP_044622817.1 or WP_044624619.1 or WP_082060571.1 or WP_082060668.1

27. Murein D,D-endopeptidase (murein4px4p) (periplasm)
   H2O + Two disacharide linked murein units, tetrapeptide corsslinked tetrapeptide (A2pm->D-ala) (middle of chain) -> Two linked disacharide tetrapeptide murein units (uncrosslinked, middle of chain)  (periplasm)
   Genes: WP_044624121.1 or WP_044624621.1 or WP_082060692.1

28. Murein lytic transglycosylase (murein4p4p) (periplasm)
   Two linked disacharide tetrapeptide murein units (uncrosslinked, middle of chain) -> 2 N-Acetyl-D-glucosamine(anhydrous)N-Acetylmuramyl-tetrapeptide  (periplasm)
   Genes: WP_044622480.1 or WP_044622612.1 or WP_044622817.1 or WP_044624619.1 or WP_082060571.1 or WP_082060668.1

29. Murein L,D-endopeptidase (murein3px3p) (periplasm)
   H2O + Two disacharide linked murein units, tripeptide crosslinked tripeptide (A2pm->A2pm) (middle of chain) -> Two linked disacharide tripeptide murein units (uncrosslinked, middle of chain)  (periplasm)
   Genes: WP_044622335.1 or WP_044622541.1 or WP_044622624.1 or WP_044622729.1 or WP_044622871.1 or WP_052829726.1 or WP_082060423.1

30. Murein lytic transglycosylase (murein3p3p) (periplasm)
   Two linked disacharide tripeptide murein units (uncrosslinked, middle of chain) -> 2 N-Acetyl-D-glucosamine(anhydrous)N-Acetylmuramyl-tripeptide  (periplasm)
   Genes: WP_044622480.1 or WP_044622612.1 or WP_044622817.1 or WP_044624619.1 or WP_082060571.1 or WP_082060668.1

31. Murein L,D-endopeptidase (murein5px3p) (periplasm)
   H2O + Two disacharide linked murein units, pentapeptide corsslinked tripeptide (A2pm->A2pm) (middle of chain) -> Two linked disacharide pentapeptide and tripeptide murein units (uncrosslinked, middle of chain)  (periplasm)
   Genes: WP_044622335.1 or WP_044622541.1 or WP_044622624.1 or WP_044622729.1 or WP_044622871.1 or WP_052829726.1 or WP_082060423.1

Subsystem: Murein Recycling